Biosynthesis of unsaturated fatty acids - Pseudomonas sediminis
KEGG pathway psej01040
Organism: Pseudomonas sediminis (Prokaryotes > Bacteria > other Gammaproteobacteria > Pseudomonas)
The steps and any description are KEGG's general ones. This genome's genes are matched to them by orthology.
Class: Metabolism > Lipid metabolism

Reactions:
* Palmitoyl-CoA => Hexadecanoic acid. Palmitoyl-CoA + H2O <=> CoA + Hexadecanoic acid (R01274, EC 3.1.2.2, 3.1.2.20, 3.1.2.-). Catalysed by acyl-CoA thioesterase I: HNQ25_12310; acyl-CoA thioesterase II: tesB (HNQ25_06015); acyl-CoA thioesterase: HNQ25_01025.
* Stearoyl-CoA => Oleoyl-CoA. Stearoyl-CoA + 2 Ferrocytochrome b5 + Oxygen + 2 H+ <=> Oleoyl-CoA + 2 Ferricytochrome b5 + 2 H2O (R02222, EC 1.14.19.1). Catalysed by stearoyl-CoA desaturase (Delta-9 desaturase): HNQ25_03215.
* Links Stearoyl-CoA and Oleoyl-CoA. Stearoyl-CoA + NADPH + H+ + Oxygen <=> Oleoyl-CoA + NADP+ + 2 H2O (R12048, EC 1.14.19.-). Catalysed by NADPH-dependent stearoyl-CoA 9-desaturase: HNQ25_21000; stearoyl-CoA 9-desaturase NADPH oxidoreductase: HNQ25_21005.
* Palmitoyl-CoA => Palmitoleoyl-CoA. Palmitoyl-CoA + 2 Ferrocytochrome b5 + Oxygen + 2 H+ <=> Palmitoleoyl-CoA + 2 Ferricytochrome b5 + 2 H2O (R12173, EC 1.14.19.1). Catalysed by stearoyl-CoA desaturase (Delta-9 desaturase): HNQ25_03215.
